Organism: Nocardia ninae NBRC 108245. Proteins placed by automatic annotation (unreviewed entries).

Sub-pathway: dimethylallyl diphosphate from (2E)-4-hydroxy-3-methylbutenyl diphosphate
Step 1 of 1: 4-hydroxy-3-methylbut-2-enyl diphosphate reductase (EC 1.17.7.4). Genes: ispH2 (NN4_52550, A0A511MLD8)
  isopentenyl diphosphate + 2 oxidized [2Fe-2S]-[ferredoxin] + H2O = (2E)-4-hydroxy-3-methylbut-2-enyl diphosphate + 2 reduced [2Fe-2S]-[ferredoxin] + 2 H(+) [RHEA:24488]
  dimethylallyl diphosphate + 2 oxidized [2Fe-2S]-[ferredoxin] + H2O = (2E)-4-hydroxy-3-methylbut-2-enyl diphosphate + 2 reduced [2Fe-2S]-[ferredoxin] + 2 H(+) [RHEA:24825]
Step 1 of 1: 4-hydroxy-3-methylbut-2-enyl diphosphate reductase (EC 1.17.7.4). Genes: ispH (NN4_42750, A0A511MIL1)
  dimethylallyl diphosphate + 2 oxidized [2Fe-2S]-[ferredoxin] + H2O = (2E)-4-hydroxy-3-methylbut-2-enyl diphosphate + 2 reduced [2Fe-2S]-[ferredoxin] + 2 H(+) [RHEA:24825]
  isopentenyl diphosphate + 2 oxidized [2Fe-2S]-[ferredoxin] + H2O = (2E)-4-hydroxy-3-methylbut-2-enyl diphosphate + 2 reduced [2Fe-2S]-[ferredoxin] + 2 H(+) [RHEA:24488]

Sub-pathway: dimethylallyl diphosphate from isopentenyl diphosphate
Step 1 of 1: isopentenyl-diphosphate Delta-isomerase (EC 5.3.3.2). Genes: idi (NN4_24790, A0A511MBG5)
  isopentenyl diphosphate = dimethylallyl diphosphate [RHEA:23284]

Pathway: dimethylallyl diphosphate biosynthesis (isoprenoid biosynthesis) in Nocardia ninae NBRC 108245.
